EMBL GEMs Millionella massiliensis Marseille P3215: Pentose phosphate pathway
Organism: Millionella massiliensis Marseille P3215
9 reactions and 9 genes.
The model file names no subsystems; reactions are grouped by the subsystem or pathway that their identifiers have in BiGG, VMH, KEGG or MetaCyc, so a group may be only a fragment of its pathway.

reaction | equation | compartment | EC | gene rule | PMID
EDA: 2-dehydro-3-deoxy-phosphogluconate aldolase | 2-Dehydro-3-deoxy-D-gluconate 6-phosphate -> Glyceraldehyde 3-phosphate + Pyruvate | cytosol | 4.1.2.55 | WP_071133685.1 | -
TALA: Transaldolase | Glyceraldehyde 3-phosphate + Sedoheptulose 7-phosphate <-> D-Erythrose 4-phosphate + D-Fructose 6-phosphate | cytosol | 2.2.1.2 | WP_071134693.1 | -
FBA3: Sedoheptulose 1,7-bisphosphate D-glyceraldehyde-3-phosphate-lyase | Sedoheptulose 1,7-bisphosphate <-> Dihydroxyacetone phosphate + D-Erythrose 4-phosphate | cytosol | 4.1.2.13 | WP_071133913.1 | -
TKT2: Transketolase | D-Erythrose 4-phosphate + D-Xylulose 5-phosphate <-> D-Fructose 6-phosphate + Glyceraldehyde 3-phosphate | cytosol | 2.2.1.1 | WP_071134306.1 and WP_071134307.1 | -
TKT1: Transketolase | Alpha-D-Ribose 5-phosphate + D-Xylulose 5-phosphate <-> Glyceraldehyde 3-phosphate + Sedoheptulose 7-phosphate | cytosol | 2.2.1.1 | WP_071134306.1 and WP_071134307.1 | -
PFK_3: Phosphofructokinase (s7p) | ATP + Sedoheptulose 7-phosphate -> ADP + H+ + Sedoheptulose 1,7-bisphosphate | cytosol | 2.7.1.11 | WP_071134126.1 | -
G6PI: Glucose 6 phosphate isomerase | D-Glucose 6-phosphate <-> Beta D glucose 6 phosphate | cytosol | 5.3.1.9 | WP_071135545.1 | -
RPI: Ribose-5-phosphate isomerase | Alpha-D-Ribose 5-phosphate <-> D-Ribulose 5-phosphate | cytosol | 5.3.1.6 | WP_071134676.1 | -
RPE: Ribulose 5-phosphate 3-epimerase | D-Ribulose 5-phosphate <-> D-Xylulose 5-phosphate | cytosol | 5.1.3.1 | WP_071135463.1 | -